MapMan bin: Chromatin organisation > nucleosome remodeling > SWR1 chromatin remodeling complex > methylation reader component MBD9
Species: Lotus japonicus
Database: MapMan bin assignment (PLAZA 5.0)
Identifier: 12.4.4.6
Parent bin: Chromatin organisation > nucleosome remodeling > SWR1 chromatin remodeling complex

Genes assigned to this bin (1):
- Lj2g0012220
